Organism: Peptoniphilus harei NCTC13077, genome GCF_900638565.1 (Tissierellia); 4 of 13 orthologous groups of one pathway present.

- PanC, Pantothenate synthetase (pantoate--beta-alanine ligase, AMP-forming) (COG0414; EC 6.3.2.1): EL281_RS01325 (WP_126438897.1, 277 aa)
- CoaBC, Phosphopantothenoylcysteine synthetase (COG0452; EC 4.1.1.36;EC 6.3.2.5): EL281_RS03760 (WP_126439233.1, 397 aa)
- CoaD, Phosphopantetheine adenylyltransferase (COG0669; EC 2.7.7.3): EL281_RS02905 (WP_112890444.1, 161 aa)
- CoaE, Dephospho-CoA kinase (COG0237; EC 2.7.1.24): EL281_RS05510 (WP_126439475.1, 197 aa)
Not found in this genome: PanB (COG0413), PanE (COG1893), PanD (COG0853), GadA (COG0076), aPPS (COG1701), CoaA (COG1072), PanK (COG5146), PoK (COG1829), CAB4 (COG1019)

Pathway or system: Pantothenate/CoA biosynthesis.
